L-tryptophan biosynthesis in Trichophyton equinum CBS 127.97

Class: Amino-acid biosynthesis. Proteins placed by automatic annotation (unreviewed entries).

Sub-pathway: L-tryptophan from chorismate
Step 4 of 5: indole-3-glycerol-phosphate synthase (EC 4.1.1.48); phosphoribosylanthranilate isomerase (EC 5.3.1.24); anthranilate synthase (EC 4.1.3.27). Genes: TEQG_02360 (F2PN59)
  1-(2-carboxyphenylamino)-1-deoxy-D-ribulose 5-phosphate + H(+) = (1S,2R)-1-C-(indol-3-yl)glycerol 3-phosphate + CO2 + H2O [RHEA:23476]
  N-(5-phospho-beta-D-ribosyl)anthranilate = 1-(2-carboxyphenylamino)-1-deoxy-D-ribulose 5-phosphate [RHEA:21540]
  chorismate + L-glutamine = anthranilate + pyruvate + L-glutamate + H(+) [RHEA:21732]
Step 5 of 5: tryptophan synthase (EC 4.2.1.20). Genes: TEQG_01811 (F2PLK5)
  (1S,2R)-1-C-(indol-3-yl)glycerol 3-phosphate + L-serine = D-glyceraldehyde 3-phosphate + L-tryptophan + H2O [RHEA:10532]

Not placed at a step:
Other members. Genes: TEQG_07418 (F2Q2R8)
